Clusters of the STRING functional association network
Organism: Alistipes shahii WAL 8301

Type I restriction modification DNA specificity domain, and YgjP-like, metallopeptidase domain: AL1_16390, AL1_16400, AL1_16420, AL1_16440, AL1_16450
Ribonuclease activity, and PUA domain: AL1_14240, AL1_14250, AL1_14260, rnpA, rnr
Mostly uncharacterized, incl. DNA alkylation, and Thioredoxin domain: AL1_01670, AL1_01680, AL1_01690, AL1_01700, AL1_01710, AL1_01720, AL1_01730, AL1_01740, AL1_01750, AL1_01760, AL1_01770, AL1_01780, AL1_01790, AL1_01800, AL1_01810, AL1_01820, AL1_08750, AL1_08760, AL1_09590, AL1_09610, AL1_09620, AL1_09630, AL1_09640, AL1_16080, metK, AL1_26510, AL1_26520, AL1_26530, AL1_26540, AL1_26560, ahcY, AL1_30070, AL1_30080, AL1_30090, AL1_30100, AL1_30110, AL1_30140
Mixed, incl. DNA alkylation, and One-carbon metabolism: AL1_01670, AL1_01680, AL1_01690, AL1_01700, AL1_01710, AL1_01720, AL1_01730, AL1_01740, AL1_01750, AL1_01760, AL1_01770, AL1_01780, AL1_01790, AL1_01800, AL1_01810, AL1_01820, AL1_08750, AL1_08760, AL1_16080, metK, AL1_26510, AL1_26520, AL1_26530, AL1_26540, AL1_26560, ahcY
Mostly uncharacterized, incl. Chromosome condensation, and Tricarboxylic acid metabolic process: AL1_01710, AL1_01720, AL1_01730, AL1_01740, AL1_01750, AL1_01760, AL1_01770, AL1_01780, AL1_01790, AL1_01800, AL1_01810, AL1_01820
Mixed, incl. Coiled coil: AL1_01730, AL1_01740, AL1_01750, AL1_01770, AL1_01780
Mixed, incl. Chromosome condensation, and Tricarboxylic acid metabolic process: AL1_01760, AL1_01790, AL1_01800, AL1_01810, AL1_01820
Mixed, incl. DNA-methyltransferase activity, and One-carbon metabolism: AL1_01670, AL1_08750, AL1_08760, AL1_16080, metK, AL1_26510, AL1_26520, AL1_26530, AL1_26540, AL1_26560, ahcY
DNA methylation on cytosine, and One-carbon metabolism: AL1_01670, AL1_08760, metK, AL1_26540, ahcY
Mixed, incl. Thioredoxin domain, and Cytochrome C biogenesis protein transmembrane region: AL1_09590, AL1_09610, AL1_09620, AL1_09630, AL1_09640, AL1_30070, AL1_30080, AL1_30090, AL1_30100, AL1_30110, AL1_30140
Mixed, incl. Thioredoxin domain, and Cytochrome C biogenesis protein transmembrane region: AL1_30070, AL1_30080, AL1_30090, AL1_30100, AL1_30110
Mixed, incl. Thioredoxin domain, and Cupin 2, conserved barrel: AL1_09590, AL1_09610, AL1_09620, AL1_09630, AL1_09640
Mixed, incl. Helix-turn-helix XRE-family like proteins, and HipA-like, C-terminal: AL1_00410, AL1_00420, AL1_00430, AL1_03410, AL1_07470, AL1_07480, AL1_07490, AL1_07500, AL1_07510, AL1_12040, AL1_12050, AL1_12100, AL1_12930, AL1_13460, AL1_20280, AL1_22890, AL1_22900, AL1_24370, AL1_24380, AL1_24950, AL1_31580, AL1_31590, AL1_31600, AL1_31610, AL1_31620, AL1_31910
Mixed, incl. Helix-turn-helix XRE-family like proteins, and HipA-like, C-terminal: AL1_00410, AL1_03410, AL1_07470, AL1_07480, AL1_07490, AL1_07500, AL1_07510, AL1_12930, AL1_13460, AL1_20280, AL1_22890, AL1_22900, AL1_24370, AL1_24380, AL1_31580, AL1_31590, AL1_31600, AL1_31610, AL1_31620, AL1_31910
Mixed, incl. HipA-like, C-terminal, and HipA, N-terminal subdomain 1: AL1_07470, AL1_07480, AL1_07490, AL1_07500, AL1_07510, AL1_13460, AL1_31580, AL1_31590, AL1_31600, AL1_31610, AL1_31620
Mixed, incl. HipA N-terminal domain, and HipA-like C-terminal domain: AL1_07470, AL1_07480, AL1_07490, AL1_07500, AL1_07510
DNA replication, and DNA repair complex: AL1_01660, ruvA, ligA, AL1_05140, AL1_05150, AL1_05260, AL1_09780, AL1_12980, AL1_13350, AL1_14160, AL1_15270, AL1_17100, dnaG, uvrB, ruvB, recR, ruvC, AL1_25170, mutL, AL1_27330, AL1_27760, AL1_28300, AL1_30160, AL1_31370, uvrC
Mixed, incl. Protein of unknown function DUF6043, and HipA-like, C-terminal: AL1_31580, AL1_31590, AL1_31600, AL1_31610, AL1_31620
DNA replication, and DNA excision: AL1_01660, ruvA, ligA, AL1_05140, AL1_05150, AL1_05260, AL1_09780, AL1_15270, AL1_17100, dnaG, uvrB, ruvB, recR, ruvC, AL1_25170, AL1_27760, AL1_28300, uvrC
Mixed, incl. Glycosyl transferase family 2, and Cell wall: AL1_03410, AL1_12930, AL1_22890, AL1_22900, AL1_31910
DNA replication: AL1_01660, AL1_05140, AL1_05150, AL1_05260, AL1_09780, AL1_15270, AL1_17100, dnaG, recR, AL1_25170
Mixed, incl. Potassium ion transmembrane transport, and PAS domain: AL1_06360, AL1_06370, AL1_06380, kdpA, kdpB, kdpC, AL1_06420, AL1_06430, AL1_06440, AL1_06760, AL1_06770, AL1_06780, AL1_06790, AL1_06800, AL1_06810, AL1_13530, AL1_13540
DNA polymerase complex, and PHP domain: AL1_05140, AL1_05150, AL1_05260, AL1_15270, AL1_25170
P-type potassium transmembrane transporter activity, and PAS domain: kdpA, kdpB, kdpC, AL1_06420, AL1_06430, AL1_06440
Mixed, incl. Nucleic acid-binding, OB-fold, and Cell membrane: AL1_06760, AL1_06770, AL1_06780, AL1_06800, AL1_06810
Mixed, incl. Transposition, and S1/P1 Nuclease: AL1_05800, AL1_08990, AL1_09000, AL1_09010, AL1_09020, AL1_11160, AL1_12310, lnt, AL1_14730, AL1_14740, AL1_14750, AL1_14760, AL1_14770, AL1_14780, AL1_18620, AL1_18630, AL1_19640, AL1_19650, AL1_23990, AL1_26210, AL1_26820
Mixed, incl. Transposition, and S1/P1 Nuclease: AL1_05800, AL1_08990, AL1_09000, AL1_09010, AL1_09020, AL1_11160, AL1_12310, lnt, AL1_18620, AL1_18630, AL1_19640, AL1_19650, AL1_23990, AL1_26210, AL1_26820
S1/P1 Nuclease, and Carbon-nitrogen hydrolase: AL1_05800, lnt, AL1_23990, AL1_26210, AL1_26820
Transposition, and Primosome complex: AL1_08990, AL1_09000, AL1_09010, AL1_09020, AL1_18620, AL1_18630
Mixed, incl. S1/P1 Nuclease, and Xylose isomerase-like TIM barrel: AL1_14730, AL1_14740, AL1_14750, AL1_14760, AL1_14770, AL1_14780
Translocase, and Protein serine/threonine kinase activity: nqrA, nqrB, nqrC, nqrD, AL1_10790, AL1_10800, AL1_10810, rnfB, rnfC, rnfD, rnfG, rnfE, rnfA, AL1_13700, AL1_20220, AL1_30690
Translocase: nqrA, nqrB, nqrC, nqrD, rnfB, rnfC, rnfD, rnfG, rnfE, rnfA, AL1_13700
Electron transport: rnfC, rnfD, rnfG, rnfE, rnfA
MgtC family, and Response to pH: AL1_03540, AL1_04280, AL1_04290, AL1_14430, AL1_18820, AL1_26890
Mixed, incl. Acylneuraminate cytidylyltransferase, and Oxidoreductase family, C-terminal alpha/beta domain: AL1_22000, AL1_22270, AL1_31510, AL1_31520, AL1_31530, AL1_31540
Mixed, incl. WG containing repeat, and RNA phosphodiester bond hydrolysis, endonucleolytic: AL1_06040, AL1_06050, AL1_06060, AL1_07570, AL1_07580, AL1_07590, AL1_07600, AL1_07610, AL1_07680, AL1_07690, AL1_21650, AL1_27280, AL1_27290
WG containing repeat, and RNA phosphodiester bond hydrolysis, endonucleolytic: AL1_07570, AL1_07580, AL1_07590, AL1_07600, AL1_07610, AL1_21650
Mostly uncharacterized, incl. Thioesterase superfamily, and SusE outer membrane protein: AL1_15410, AL1_15420, AL1_15440, AL1_15450, AL1_15460, AL1_15800, AL1_16570, AL1_16580, AL1_28510, AL1_28520, AL1_28530, AL1_28540
Mixed, incl. Pentosyltransferase activity: AL1_15410, AL1_15420, AL1_15440, AL1_15450, AL1_15460
DNA excision, and DNA helicase complex: ruvA, ligA, uvrB, ruvB, ruvC, AL1_27760, AL1_28300, uvrC
